Organism: Urocolius indicus. Proteins placed by automatic annotation (unreviewed entries).

Member: aminocarboxymuconate-semialdehyde decarboxylase (EC 4.1.1.45). Genes: Acmsd (UROIND_R10870, A0A852KYG5)
  (2Z,4Z)-2-amino-3-carboxymuconate 6-semialdehyde + H(+) = 2-aminomuconate 6-semialdehyde + CO2 [RHEA:16557]

Pathway: quinolate metabolism (secondary metabolite metabolism) in Urocolius indicus.
